A KEGG organism pathway
Organism: Virgibacillus pantothenticus (Prokaryotes > Bacteria > Bacilli > Virgibacillus)
Projected from a reference pathway through KEGG orthologs, so not all of it need apply to this organism.

Genes
- KBP50_19385: undecaprenyl/decaprenyl-phosphate alpha-N-acetylglucosaminyl 1-phosphate transferase [K02851; EC 2.7.8.33, 2.7.8.35]
- KBP50_19535: undecaprenyl/decaprenyl-phosphate alpha-N-acetylglucosaminyl 1-phosphate transferase [K02851; EC 2.7.8.33, 2.7.8.35]
- KBP50_19565: undecaprenyl/decaprenyl-phosphate alpha-N-acetylglucosaminyl 1-phosphate transferase [K02851; EC 2.7.8.33, 2.7.8.35]
- cysE (KBP50_00780): serine O-acetyltransferase [K00640; EC 2.3.1.30]

Name of this pathway: Exopolysaccharide biosynthesis - Virgibacillus pantothenticus
KEGG pathway vpt00543
Class: Metabolism > Glycan biosynthesis and metabolism
